Pyruvate fermentation to lactate in Clostridium thermobutyricum

Class: Fermentation. Proteins placed by automatic annotation (unreviewed entries).

Sub-pathway: (S)-lactate from pyruvate
Step 1 of 1: L-lactate dehydrogenase (EC 1.1.1.27). Genes: ldh (HMPREF1092_00676, N9Y5K7), ldh (HMPREF1092_00084, N9Y6U4)
  (S)-lactate + NAD(+) = pyruvate + NADH + H(+) [RHEA:23444]
